EMBL GEMs Treponema pallidum subsp pallidum str Sea 81 4: genome-scale metabolic model of Treponema pallidum subsp pallidum str Sea 81 4
Built automatically with CarveMe from the RefSeq genome (Machado et al. 2018, PMID 30192979).

The model has 717 reactions, 583 metabolites and 174 genes. Metabolites by compartment: cytosol 383, extracellular space 103, periplasm 97.
The model file names no subsystems; reactions are grouped by the subsystem or pathway that their identifiers have in BiGG, VMH, KEGG or MetaCyc, so a group may be only a fragment of its pathway.

Subsystems (reactions, genes):
- Exchange and demand reactions: 100, 0
- Nucleotide Salvage Pathway: 76, 25
- Transport, Outer Membrane Porin: 59, 1
- Glycerophospholipid metabolism: 53, 7
- Transport, Inner Membrane: 51, 9
- Cofactor and Prosthetic Group Biosynthesis: 48, 24
- Cell Envelope Biosynthesis: 40, 13
- Transport: 38, 29
- Transport, extracellular: 29, 6
- Alternate Carbon Metabolism: 22, 15
- Membrane Lipid Metabolism: 14, 1
- Glycolysis / Gluconeogenesis: 13, 11
- Murein Recycling: 12, 8
- Pentose phosphate pathway: 12, 8
- Inorganic Ion Transport and Metabolism: 11, 4
- Pyruvate metabolism: 8, 6
- Arginine and proline metabolism: 8, 3
- Methionine Metabolism: 8, 3
- Aromatic Compound degradation: 8, 0
- Murein Biosynthesis: 7, 4
- Cysteine Metabolism: 6, 5
- Reactions with no subsystem: 6, 3
- Folate Metabolism: 6, 1
- Transport, Outer Membrane: 5, 1
- Nucleotides and nucleic acids: 5, 1
- Purine and Pyrimidine Biosynthesis: 4, 1
- Oxidative Phosphorylation: 4, 1
- Nucleotide Metabolism: 3, 3
- Alanine and Aspartate Metabolism: 3, 3
- Pyrimidine metabolism: 3, 3
- Glycine and Serine Metabolism: 3, 1
- Energy Metabolism: 3, 0
- Anaplerotic Reactions: 3, 3
- Glycerolipid Synthesis: 2, 1
- Purine metabolism: 2, 1
- Folate biosynthesis: 2, 0
- Fatty acid activation: 2, 2
- Tyrosine, Tryptophan, and Phenylalanine Metabolism: 2, 0
- Vitamins and Cofactor Biosynthesis: 2, 0
- NAD Metabolism: 2, 2
- Biomass and maintenance functions: 2, 2
- Central Metabolism: 2, 2
- Pentose and glucuronate interconversions: 2, 0
- Aminosugars metabolism: 1, 0
- Riboflavin metabolism: 1, 1
- Propanoate metabolism: 1, 0
- Nucleotides: 1, 1
- Stickland Reaction: 1, 0
- Ubiquinone Biosynthesis: 1, 0
- Fatty Acid Metabolism: 1, 0
- Starch and sucrose metabolism: 1, 0
- Butanoate metabolism: 1, 0
- Anaplerotic Pathway: 1, 0
- Glycine, serine and threonine metabolism: 1, 0
- Fructose and mannose metabolism: 1, 1
- Polyprenyl Metabolism: 1, 0
- Nicotinate and nicotinamide metabolism: 1, 1
- Nitrogen metabolism: 1, 0
- Histidine metabolism: 1, 1
- Vitamin B6 metabolism: 1, 0
- Amino acids and related molecules: 1, 0
- Citric Acid Cycle: 1, 0
- Sulfur metabolism: 1, 0
- Sulfur Cysteine and methionine metabolism: 1, 0
- ATP-driven transport: 1, 0
- Glycine, serine, alanine, and threonine metabolism: 1, 0
- Thiamine metabolism: 1, 0
- Tryptophan metabolism: 1, 0
- Aminosugar metabolism: 1, 0

Biomass reaction Biomass reaction: 0.000215957 10-Formyltetrahydrofolate + 0.497466 L-Alanine + 0.000215957 S-Adenosyl-L-methionine + 0.286451 L-Arginine + 0.233442 L-Asparagine + 0.233442 L-Aspartate + 52.4155 ATP + 0.00504062 Calcium + 0.00504062 Chloride + 0.000557809 Coenzyme A + 9.68419e-05 Co2+ + 0.129292 CTP + 0.000686609 Cu2+ + 0.0886878 L-Cysteine + 0.0253397 DATP + 0.0261638 DCTP + 0.0261638 DGTP + 0.0253397 DTTP + 0.000215957 Flavin adenine dinucleotide oxidized + 0.00650293 Fe2+ + 0.00756142 Fe3+ + 0.254849 L-Glutamine + 0.254849 L-Glutamate + 0.59329 Glycine + 0.208303 GTP + 47.0666 H2O + 0.0917461 L-Histidine + 0.281354 L-Isoleucine + 0.189029 Potassium + 0.436303 L-Leucine + 0.332324 L-Lysine + 0.148832 L-Methionine + 0.00840103 Magnesium + 0.000215957 5,10-Methylenetetrahydrofolate + 0.000669178 Mn2+ + 9.68419e-05 Menaquinol 8 + 0.00177318 Nicotinamide adenine dinucleotide + 0.000432883 Nicotinamide adenine dinucleotide phosphate + 0.179414 L-Phenylalanine + 0.214074 L-Proline + 0.000215957 Pyridoxal 5'-phosphate + 0.000215957 Riboflavin + 0.208977 L-Serine + 0.004201 Sulfate + 0.000215957 5,6,7,8-Tetrahydrofolate + 0.000215957 Thiamine diphosphate + 0.245675 L-Threonine + 0.0550478 L-Tryptophan + 0.133541 L-Tyrosine + 0.0968419 Undecaprenyl-diphospho-N-acetylmuramoyl-(N-acetylglucosamine)-L-ala-D-glu-meso-2,6-diaminopimeloyl-D-ala-D-ala + 0.139553 UTP + 0.409798 L-Valine + 0.000330231 Zinc => 52.2462 ADP + 52.2462 H+ + 52.242 Phosphate + 0.749462 Diphosphate